One subsystem of 9597 (GEMsforTrophicLevels), a genome-scale metabolic model of Pan paniscus: 161 reactions and 190 genes.

reaction | equation | compartment | EC | gene rule | PMID
HMR_3743 | CoA + H+ + N-arachidonoylglycine ⇌ arachidonyl-CoA + glycine | mitochondria | 2.3.1.13 | GLYATL2 or GLYAT or LOC100978318 | 10903396, 10079066
HMR_3940 | O2 + phenylalanine + tetrahydrobiopterin → dihydrobiopterin + H2O + tyrosine | cytosol | 1.14.16.1 | PAH | 3298976, 4074362
L-Tyrosine, Tetrahydrobiopterin:Oxygen Oxidoreductase (3-Hydroxylating) | O2 + tetrahydrobiopterin + tyrosine → dihydrobiopterin + H2O + L-dopa | cytosol | 1.14.16.2 | TH | -
HMR_6730 | L-dopa + SAM → 3-O-methyldopa + H+ + SAH | cytosol | 2.1.1.6 | COMT or LOC100967430 | 12075857
HMR_6731 | H+ + L-dopa → CO2 + dopamine | cytosol | 4.1.1.28 | DDC | -
HMR_6734 | H2O + salsolinol ⇌ acetaldehyde + dopamine | cytosol | - | - | 8891913, 10556560
HMR_6765 | 3-methoxytyramine + acetaldehyde ⇌ H2O + N-methylsalsolinol | cytosol | - | - | 8891913, 10556560
HMR_6738 | H2O + salsolinol-1-carboxylate ⇌ dopamine + pyruvate | cytosol | - | - | 10556560, 8891914
HMR_6741 | ascorbate + dopamine + O2 → dehydroascorbic acid + H2O + noradrenaline | cytosol | 1.14.17.1 | DBH | -
HMR_6742 | 4,6,7-trihydroxy-1,2,3,4-tetrahydroisoquinoline + H2O ⇌ formaldehyde + noradrenaline | cytosol | - | - | 8891913
HMR_6712 | 1,2,3,4-tetrahydro-beta-carboline + H2O ⇌ formaldehyde + tryptamine | cytosol | - | - | 8891913
HMR_6744 | H+ + H2O + N-methyl-4,6,7-trihydroxy-1,2,3,4-tetrahydroisoquinoline ⇌ adrenaline + formaldehyde | cytosol | - | - | 8891913
HMR_6745 | adrenaline + H2O + O2 → 3,4-dihydroxymandelaldehyde + H2O2 + methylamine | cytosol | 1.4.3.4 | MAOA or MAOB | -
HMR_6753 | 3,4-dihydroxymandelaldehyde + H2O + NAD+ → 3,4-dihydroxymandelate + 2 H+ + NADH | cytosol | 1.2.1.5 | LOC100993681 or ALDH3B2 or ALDH1A3 or ALDH3A1 | 10424772, 11958479, 3466164
Catechol O-Methyltransferase | 3,4-dihydroxymandelate + SAM ⇌ H+ + SAH + vanillylmandelate | cytosol | 2.1.1.6 | COMT or LOC100967430 | -
HMR_6754 | 3,4-dihydroxymandelaldehyde + H2O + NADP+ → 3,4-dihydroxymandelate + 2 H+ + NADPH | cytosol | 1.2.1.5 | LOC100993681 or ALDH3B2 or ALDH1A3 or ALDH3A1 | 11790142, 12604221
HMR_6756 | 3,4-dihydroxymandelaldehyde + H+ + NADH ⇌ 3,4-dihydroxyphenylethyleneglycol + NAD+ | cytosol | 1.1.1.1 | LOC100971436 or ADH7 or ADH5 or ADH6 or ENSPPAG00000037337 or ADH4 or ADHFE1 | -
HMR_6757 | 3,4-dihydroxyphenylethyleneglycol + SAM → 3-methoxy-4-hydroxyphenylethyleneglycol + H+ + SAH | cytosol | 2.1.1.6 | COMT or LOC100967430 | -
HMR_6746 | adrenaline + SAM → H+ + L-metanephrine + SAH | cytosol | 2.1.1.6 | COMT or LOC100967430 | -
L-Metanephrine:Oxygen Oxidoreductase (Deaminating) (Flavin-Containing) | H2O + L-metanephrine + O2 → 3-methoxy-4-hydroxyphenylglycolaldehyde + H2O2 + methylamine | cytosol | 1.4.3.4 | MAOA or MAOB | -
HMR_6748 | 3-methoxy-4-hydroxyphenylglycolaldehyde + H2O + NAD+ → 2 H+ + NADH + vanillylmandelate | cytosol | 1.2.1.5 | LOC100993681 or ALDH3B2 or ALDH1A3 or ALDH3A1 | 17379813, 18621017
HMR_6749 | 3-methoxy-4-hydroxyphenylglycolaldehyde + H2O + NADP+ → 2 H+ + NADPH + vanillylmandelate | cytosol | 1.2.1.5 | LOC100993681 or ALDH3B2 or ALDH1A3 or ALDH3A1 | 17379813, 18621017
HMR_6818 | adrenaline + O2 → adrenochrome + H+ + 2 H2O | cytosol | - | - | -
HMR_6819 | adrenochrome-O-semiquinone + H+ + NADP+ ⇌ adrenochrome + NADPH | cytosol | 1.6.5.5 | CRYZ | 9164836
HMR_6820 | 5-S-glutathionyl-adrenochrome hydroquinone ⇌ adrenochrome + GSH | cytosol | 2.5.1.18 | GSTK1 or ENSPPAG00000024775 or GSTM3 or LOC129392920 or GSTO1 or GSTO2 or LOC100969609 or GSTA4 or ENSPPAG00000034147 or MGST1 or MGST2 or LOC100975326 or GSTT2B or GSTM4 or MGST3 or LOC100975656 or HPGDS or GSTZ1 or GSTP1 | 9164836, 9038184
HMR_6723 | 3-hydroxykynurenine-O-beta-D-glucoside + GSH ⇌ glutathionyl-3-hydroxykynurenine glucoside + H2O | cytosol | 2.5.1.18 | GSTK1 or ENSPPAG00000024775 or GSTM3 or LOC129392920 or GSTO1 or GSTO2 or LOC100969609 or GSTA4 or ENSPPAG00000034147 or MGST1 or MGST2 or LOC100975326 or GSTT2B or GSTM4 or MGST3 or LOC100975656 or HPGDS or GSTZ1 or GSTP1 | 10409626
HMR_6811 | 5-S-glutathionyl-dopamine ⇌ dopamine-O-quinone + GSH | cytosol | 2.5.1.18 | GSTK1 or ENSPPAG00000024775 or GSTM3 or LOC129392920 or GSTO1 or GSTO2 or LOC100969609 or GSTA4 or ENSPPAG00000034147 or MGST1 or MGST2 or LOC100975326 or GSTT2B or GSTM4 or MGST3 or LOC100975656 or HPGDS or GSTZ1 or GSTP1 | 9164836, 10903891
HMR_6813 | dopamine-O-quinone + H2O2 → dopaminochrome + H+ + 2 H2O | cytosol | 1.11.1.7, 1.11.1.8, 1.11.2.2 | EPX or TPO or LPO or MPO or LOC100989391 | -
HMR_6814 | aminochrome-O-semiquinone + NADP+ ⇌ dopaminochrome + NADPH | cytosol | 1.6.5.5 | CRYZ | -
HMR_6815 | 5-S-glutathionyl-aminochrome reduced ⇌ dopaminochrome + GSH | cytosol | 2.5.1.18 | GSTK1 or ENSPPAG00000024775 or GSTM3 or LOC129392920 or GSTO1 or GSTO2 or LOC100969609 or GSTA4 or ENSPPAG00000034147 or MGST1 or MGST2 or LOC100975326 or GSTT2B or GSTM4 or MGST3 or LOC100975656 or HPGDS or GSTZ1 or GSTP1 | 9503014, 8307579, 9480897, 2034681, 2345169, 8276420, 8473333, 1885604, 7587384, 8617495, 7789971, 9396740, 9417084, 8703034, 9278457, 10783391, 12618591, 12042665, 12720545, 14742434
HMR_6817 | dopaminochrome + H+ + NADPH ⇌ leukoaminochrome + NADP+ | cytosol | 1.6.5.5 | CRYZ | 9164836
HMR_6824 | 5-S-glutathionyl-noradrenochrome hydroquinone ⇌ GSH + noradrenochrome | cytosol | 2.5.1.18 | GSTK1 or ENSPPAG00000024775 or GSTM3 or LOC129392920 or GSTO1 or GSTO2 or LOC100969609 or GSTA4 or ENSPPAG00000034147 or MGST1 or MGST2 or LOC100975326 or GSTT2B or GSTM4 or MGST3 or LOC100975656 or HPGDS or GSTZ1 or GSTP1 | 9038184, 9164836
HMR_6883 | 5-S-glutathionyl-L-dopa ⇌ GSH + L-dopaquinone | cytosol | 2.5.1.18 | GSTK1 or ENSPPAG00000024775 or GSTM3 or LOC129392920 or GSTO1 or GSTO2 or LOC100969609 or GSTA4 or ENSPPAG00000034147 or MGST1 or MGST2 or LOC100975326 or GSTT2B or GSTM4 or MGST3 or LOC100975656 or HPGDS or GSTZ1 or GSTP1 | 10903891
HMR_6886 | 5-S-glutathionyl-dopachrome hydroquinone ⇌ GSH + L-dopachrome | cytosol | 2.5.1.18 | GSTK1 or ENSPPAG00000024775 or GSTM3 or LOC129392920 or GSTO1 or GSTO2 or LOC100969609 or GSTA4 or ENSPPAG00000034147 or MGST1 or MGST2 or LOC100975326 or GSTT2B or GSTM4 or MGST3 or LOC100975656 or HPGDS or GSTZ1 or GSTP1 | 10903891
HMR 6876 | 2-carboxy-2,3-dihydro-5,6-dihydroxyindole + L-dopaquinone ⇌ L-dopa + L-dopachrome | cytosol | - | - | 11744399
HMR_6878 | 5-(S-L-cysteinyl)-dopaquinone + L-dopa ⇌ 5-S-cysteinyldopa + L-dopaquinone | cytosol | - | - | 10903891
HMR_6877 | 5-S-cysteinyldopa ⇌ cysteine + L-dopaquinone | cytosol | - | - | 8931873, 8819121
HMR_6875 | 2-carboxy-2,3-dihydro-5,6-dihydroxyindole + H+ ⇌ L-dopaquinone | cytosol | - | - | 11744399
HMR_6880 | 1,4-benzothiazine-O-quinonimine + 5-S-cysteinyldopa ⇌ 3,4-dihydro-1,4-benzothiazine-3-carboxylate + 5-(S-L-cysteinyl)-dopaquinone | cytosol | - | - | 10490271, 10806337
HMR_6881 | 3,4-dihydro-1,4-benzothiazine-3-carboxylate → benzothiazine + CO2 + H+ | cytosol | - | - | 10806337, 10490271
HMR_6882 | 3,5-dihydroxy-3,4-dihydro-1,4-benzothiazine ⇌ benzothiazine + H2O | cytosol | - | - | 10806337, 10490271
HMR_6879 | 1,4-benzothiazine-O-quinonimine + H+ + H2O ⇌ 5-(S-L-cysteinyl)-dopaquinone | cytosol | - | - | 10490271, 10806337
HMR_6885 | L-dopachrome + NADPH ⇌ dopachrome-O-semiquinone + H+ + NADP+ | cytosol | 1.6.5.5 | CRYZ | 12582999, 10903891
HMR_6888 | L-dopachrome → 5,6-dihydroxyindole-2-carboxylate | cytosol | 5.3.3.12 | DCT | -
HMR_6889 | 5,6-dihydroxyindole-2-carboxylate + O2 → 5,6-indolequinone-2-carboxylate + H2O2 | cytosol | 1.1.3.-, 1.14.18.1 | TYR or TYRP1 | 11171088
HMR_6823 | H+ + NADP+ + noradrenochrome-O-semiquinone ⇌ NADPH + noradrenochrome | cytosol | 1.6.5.5 | CRYZ | 9164836
HMR_6807 | 6,7-dihydroxy-1,2,3,4-tetrahydroisoquinoline + H2O ⇌ dopamine + formaldehyde | cytosol | - | - | 8891913
HMR_6758 | dopamine + H2O + O2 → 3,4-dihydroxyphenylacetaldehyde + H+ + H2O2 + NH3 | cytosol | 1.4.3.4, 1.4.3.6, 1.4.3.21, 1.4.3.22 | MAOA or MAOB or AOC1 or LOC100973737 or AOC2 | -
HMR_6759 | 3,4-dihydroxyphenylacetaldehyde + dopamine ⇌ H2O + norlaudanosoline | cytosol | 4.2.1.78 | - | 8891913, 10556560
HMR_6760 | 3,4-dihydroxyphenylacetaldehyde + H2O + NAD+ → 3,4-dihydroxyphenylacetate + 2 H+ + NADH | cytosol | 1.2.1.5 | LOC100993681 or ALDH3B2 or ALDH1A3 or ALDH3A1 | -
HMR_6762 | 3,4-dihydroxyphenylacetate + SAM → H+ + homovanillate + SAH | cytosol | 2.1.1.6 | COMT or LOC100967430 | -
HMR_6761 | 3,4-dihydroxyphenylacetaldehyde + H2O + NADP+ → 3,4-dihydroxyphenylacetate + 2 H+ + NADPH | cytosol | 1.2.1.5 | LOC100993681 or ALDH3B2 or ALDH1A3 or ALDH3A1 | -
HMR_6763 | dopamine + SAM → 3-methoxytyramine + H+ + SAH | cytosol | 2.1.1.6 | COMT or LOC100967430 | -
HMR_6764 | 3-methoxytyramine + H2O + O2 → 3-methoxy-4-hydroxyphenylacetaldehyde + H+ + H2O2 + NH3 | cytosol | 1.4.3.4 | MAOA or MAOB | -
HMR_6766 | 3-methoxy-4-hydroxyphenylacetaldehyde + H2O + NAD+ → 2 H+ + homovanillate + NADH | cytosol | 1.2.1.5 | LOC100993681 or ALDH3B2 or ALDH1A3 or ALDH3A1 | 17379813, 18621017
HMR_6767 | 3-methoxy-4-hydroxyphenylacetaldehyde + H2O + NADP+ → 2 H+ + homovanillate + NADPH | cytosol | 1.2.1.5 | LOC100993681 or ALDH3B2 or ALDH1A3 or ALDH3A1 | 1898068
HMR_6808 | dopamine + H2O2 → dopamine-O-quinone + 2 H2O | cytosol | 1.11.1.7 | EPX or PXDNL or LPO or LOC100989391 or PXDN | 9164836
HMR_6711 | SAM + tryptamine → H+ + N-methyltryptamine + SAH | cytosol | 2.1.1.49 | INMT | -
HMR_6713 | H2O + O2 + tryptamine → H+ + H2O2 + indole-3-acetaldehyde + NH3 | cytosol | 1.4.3.4, 1.4.3.22 | MAOA or MAOB or AOC1 | -
HMR_6714 | H2O + indole-3-acetaldehyde + NAD+ → 2 H+ + indoleacetate + NADH | cytosol | 1.2.1.3 | ALDH1B1 or ALDH2 or ALDH3A2 or ALDH9A1 | -
HMR_6715 | indoleacetate + SAM → methyl-indole-3-acetate + SAH | cytosol | 2.1.1.6 | COMT or LOC100967430 | 8527006
HMR_6743 | noradrenaline + SAM → adrenaline + H+ + SAH | cytosol | 2.1.1.28 | PNMT | -
HMR_6750 | noradrenaline + SAM → H+ + normetanephrine + SAH | cytosol | 2.1.1.6 | COMT or LOC100967430 | -
HMR_6751 | H2O + normetanephrine + O2 → 3-methoxy-4-hydroxyphenylglycolaldehyde + H+ + H2O2 + NH3 | cytosol | 1.4.3.4 | MAOA or MAOB | -
HMR_6752 | H2O + noradrenaline + O2 → 3,4-dihydroxymandelaldehyde + H+ + H2O2 + NH3 | cytosol | 1.4.3.4 | MAOA or MAOB | -
HMR_6822 | noradrenaline → 5 H+ + noradrenochrome | cytosol | - | - | -
L-Tyrosine:Oxygen Oxidoreductase | 2 H+ + O2 + tyrosine → H2O + L-dopa | cytosol | 1.14.18.1 | TYR | -
HMR_6768 | AKG + tyrosine → 4-hydroxyphenylpyruvate + glutamate | cytosol | 2.6.1.1, 2.6.1.5, 2.6.1.57 | TAT or GOT1 or GOT2 | 15865, 3207426, 4396841, 7719646, 7999802
HMR_6771 | 4-hydroxyphenylpyruvate → 2-hydroxy-3-(4-hydroxyphenyl)propenoate | cytosol | 5.3.2.1 | MIF | -
HMR_6772 | 4-hydroxyphenylpyruvate + O2 → CO2 + homogentisate | cytosol | 1.13.11.27 | HPD | 2014797, 3037254, 4627454
HMR_6774 | homogentisate + O2 → 4-maleylacetoacetate + H+ | cytosol | 1.13.11.5 | HGD | 7705358, 9244427
HMR_6776 | 4-maleylacetoacetate → fumarylacetoacetate | cytosol | 5.2.1.2 | GSTZ1 | -
HMR_6778 | fumarylacetoacetate + H2O → acetoacetate + fumarate + H+ | cytosol | 3.7.1.2 | ENSPPAG00000043437 | 8364576
(R)-4-Hydroxyphenyllactate Dehydrogenase | 4-hydroxyphenylpyruvate + H+ + NADH → 4-hydroxyphenyllactate + NAD+ | cytosol | 1.1.1.222, 1.1.1.237 | - | -
HMR_6783 | 4-hydroxyphenyllactate → 4-coumarate + H2O | cytosol | - | - | -
HMR_6784 | 4-coumarate + ATP + CoA → 4-coumaroyl-CoA + AMP + PPi | cytosol | 6.2.1.12 | - | -
HMR 6785 | 4-coumaroyl-CoA + CoA + H2O + NAD+ → 4-hydroxybenzoyl-CoA + acetyl-CoA + H+ + NADH | cytosol | - | - | -
4-Hydroxybenzoyl Coenzyme A Hydrolase | 4-hydroxybenzoyl-CoA + H2O → 4-hydroxybenzoate + CoA + H+ | cytosol | 3.1.2.23 | - | -
HMR_4222 | 4-hydroxy-2-quinolinecarboxylic acid + glutamate + H2O ⇌ AKG + kynurenine | cytosol | 2.6.1.7 | KYAT3 or KYAT1 or AADAT | 10756023
HMR_4244 | 3-hydroxy-L-kynurenine + AKG → 4-(2-amino-3-hydroxyphenyl)-2,4-dioxobutanoate + glutamate | cytosol | 2.6.1.7 | KYAT3 or KYAT1 or AADAT | 1017797
HMR_4245 | 4-(2-amino-3-hydroxyphenyl)-2,4-dioxobutanoate → H2O + xanthurenate | cytosol | - | - | 18124509, 6027578
HMR_4246 | 3-hydroxy-L-kynurenine + AKG ⇌ glutamate + H2O + xanthurenate | cytosol | 2.6.1.7 | KYAT3 or KYAT1 or AADAT | 10559215, 8908429
HMR_6722 | 3-hydroxykynurenine-O-beta-D-glucoside + AKG ⇌ glutamate + H2O + xanthurenate-8-O-beta-D-glucoside | cytosol | 2.6.1.- | GOT1L1 | 10409626
HMR_6725 | AKG + phenylalanine ⇌ glutamate + phenylpyruvate | cytosol | 2.6.1.1, 2.6.1.5, 2.6.1.57 | TAT or GOT1 or GOT2 | -
HMR_6726 | O2 + phenylpyruvate → 2-hydroxyphenylacetate + CO2 | cytosol | 1.13.11.27 | HPD | -
HMR_6727 | phenylpyruvate → 2-hydroxy-3-phenylpropenoate | cytosol | 5.3.2.1 | MIF | -
HMR_4248 | H+ + oxo-xanthurenate ⇌ xanthurenate | cytosol | - | - | 8986443, 8908429
HMR_4220 | 3-hydroxy-L-kynurenine + H2O + NADP+ ⇌ H+ + kynurenine + NADPH + O2 | cytosol | 1.14.13.9 | KMO | -
HMR_4224 | H2O + kynurenine → alanine + anthranilate + H+ | cytosol | 3.7.1.3 | KYNU | 12850267, 2243296, 2732805, 377059, 501446, 6027578, 6466295
HMR_6720 | 2 H+ + kynurenine + UDP-glucuronate → 3-hydroxykynurenine-O-beta-D-glucoside + UDP | cytosol | - | - | -
HMR_6721 | 3-hydroxykynurenine-O-beta-D-glucoside + NADH → 4-(2-amino-3-hydroxyphenyl)-4-oxobutanoic acid-O-glucoside + NAD+ + NH3 | cytosol | 3.5.4.- | - | 10409626
HMR_6770 | H2O + O2 + tyrosine → 4-hydroxyphenylpyruvate + H+ + H2O2 + NH3 | cytosol | 1.4.3.2 | IL4I1 | 15865, 3207426, 4396841, 7719646, 7999802
HMR_6787 | H+ + tyrosine → CO2 + tyramine | cytosol | 4.1.1.28 | DDC | -
HMR_6788 | SAM + tyramine → H+ + N-methyltyramine + SAH | cytosol | 2.1.1.49, 2.1.1.6 | COMT or LOC100967430 or INMT | 9813302, 10552930
HMR_6802 | N-methyltyramine + SAM → H+ + hordenine + SAH | cytosol | 2.1.1.- | - | -
HMR_6803 | hordenine + O2 → H2O + N,N-dimethyldopaminequinone | cytosol | 1.14.18.1 | TYR | 10620346
HMR_6806 | 2 H+ + N,N-dimethylindoliumolate ⇌ N,N-dimethyldopaminequinone | cytosol | - | - | 10620346
HMR_6789 | H2O + O2 + tyramine → 4-hydroxyphenylacetaldehyde + H+ + H2O2 + NH3 | cytosol | 1.4.3.4, 1.4.3.21 | MAOA or MAOB or AOC1 or LOC100973737 or AOC2 | -
HMR_6790 | 4-hydroxyphenylacetaldehyde + H2O + NAD+ → 4-hydroxyphenylacetate + 2 H+ + NADH | cytosol | 1.2.1.5 | LOC100993681 or ALDH3B2 or ALDH1A3 or ALDH3A1 | -
HMR_6792 | 4-hydroxy-3-nitrophenylacetate + 2 H+ ⇌ 4-hydroxyphenylacetate + nitrite | cytosol | - | - | 9586954
HMR_6791 | 4-hydroxyphenylacetaldehyde + H2O + NADP+ → 4-hydroxyphenylacetate + 2 H+ + NADPH | cytosol | 1.2.1.5 | LOC100993681 or ALDH3B2 or ALDH1A3 or ALDH3A1 | -
L-Tyrosine, L-Dopa:Oxygen Oxidoreductase | O2 + tyrosine → H2O + L-dopaquinone | cytosol | 1.14.18.1 | TYR | -
HMR_4225 | 3-hydroxy-L-kynurenine + H2O → 3-hydroxyanthranilate + alanine | cytosol | 3.7.1.3 | KYNU | -
HMR_4227 | 2 3-hydroxyanthranilate + 4 O2 → cinnavalininate + 4 H+ + 2 H2O2 + 2 O2- | cytosol | 1.11.1.6 | CAT | -
HMR_4231 | 2-amino-3-carboxymuconate semialdehyde + H+ → 2-aminomuconate semialdehyde + CO2 | cytosol | 4.1.1.45 | ACMSD | 12140278
HMR_4232 | 2-aminomuconate semialdehyde ⇌ H+ + H2O + picolinic acid | cytosol | - | - | 9291104
HMR_4233 | 2-aminomuconate semialdehyde + H2O + NAD+ → 2-aminomuconate + 2 H+ + NADH | cytosol | 1.2.1.32 | - | -
HMR_4235 | 2-aminomuconate + H2O + NADPH → 2-oxoadipate + NADP+ + NH3 | cytosol | 1.5.1.- | - | -
HMR_4242 | glutaryl-CoA + H+ + ubiquinone → CO2 + crotonyl-CoA + ubiquinol | mitochondria | 1.3.8.6 | GCDH | 3081514
HMR_4243 | FAD + glutaryl-CoA + H+ → CO2 + crotonyl-CoA + FADH2 | mitochondria | 1.3.8.6 | GCDH | -
HMR_6708 | 1-(1,2,3,4,5-pentahydroxypent-1-yl)-1,2,3,4-tetrahydro-beta-carboline-3-carboxylate + H2O ⇌ mannose + tryptophan | cytosol | - | - | 10493906
HMR_4214 | O2 + tryptophan → L-formylkynurenine | cytosol | 1.13.11.11, 1.13.11.52 | TDO2 or IDO1 or IDO2 | 10564724, 446865, 7514170
HMR_4216 | H2O + L-formylkynurenine → formate + H+ + kynurenine | cytosol | 3.5.1.49, 3.5.1.9 | AFMID | -
HMR_4218 | H2O + L-formylkynurenine → alanine + formylanthranilate + H+ | cytosol | 3.7.1.3 | KYNU | 11354681, 162555, 17334708, 1772066
HMR_4219 | formylanthranilate + H2O → anthranilate + formate + H+ | cytosol | 3.5.1.9 | AFMID | 4140137, 4190298
HMR_6707 | H+ + tryptophan → CO2 + tryptamine | cytosol | 4.1.1.28 | DDC | -
HMR_6709 | beta-carboline + 2 H2O ⇌ tryptophan | cytosol | - | - | -
HMR_6710 | beta-carboline + SAM → H+ + harman + SAH | cytosol | 2.1.1.- | (PRMT5 and PRMT1) or HEMK1 or LCMT2 or ALKBH8 or PRMT6 or ENSPPAG00000015519 or BCDIN3D or NSUN7 or METTL18 or ENSPPAG00000025733 or METTL21C or FTSJ3 or ENSPPAG00000027337 or ETFBKMT or ENSPPAG00000027988 or TARBP1 or METTL23 or FTSJ1 or METTL15 or SETD6 or COQ5 or NSUN3 or CSKMT or COMTD1 or METTL8 or TRMT11 or TMT1B or LCMT1 or METTL14 or METTL16 or TRMT9B or NOP2 or METTL4 or CARM1 or EHMT2 or TFB1M or MEPCE or METTL5 or SMYD2 or METTL17 or EMG1 or EHMT1 or MRM2 or METTL22 or HEMK2 or VCPKMT or EEF1AKMT2 or PRMT2 or TFB2M or TRMT10B or NSUN5 or TMT1A or ENSPPAG00000038493 or PRMT7 or TGS1 or TRMT10A or METTL6 or METTL13 or PRMT8 or RRP8 or METTL21A or EEF1AKMT1 or ENSPPAG00000041977 or PRMT3 or NSUN6 or BUD23 or PRMT9 or MRM1 or TYW3 or TRMT13 or NDUFAF5 | 1528988
HMR_6716 | 5-hydroxy-L-tryptophan + O2 → 5-hydroxy-N-formylkynurenine | cytosol | 1.13.11.52 | IDO1 or IDO2 | -
HMR_6717 | 5-hydroxy-N-formylkynurenine + H2O → 5-hydroxykynurenine + formate + H+ | cytosol | 3.5.1.9 | AFMID | -
HMR_6718 | 5-hydroxykynurenine + H+ → 5-hydroxykynurenamine + CO2 | cytosol | 4.1.1.28 | DDC | -
HMR_6719 | 5-hydroxykynurenamine + O2 → 4,6-dihydroxyquinoline + H+ + H2O2 + NH3 | cytosol | 1.4.3.4 | MAOA or MAOB | -
HMR_6735 | salsolinol + SAM → H+ + SAH + salsoline | cytosol | 2.1.1.6 | COMT or LOC100967430 | 8891913, 10556560
HMR_6736 | salsolinol + SAM → H+ + N-methylsalsolinol + SAH | cytosol | 2.1.1.6 | COMT or LOC100967430 | 10556560, 8891913
HMR_6737 | salsolinol + SAM → (R)-1,2-dimethyl-5,6-dihydroxy-tetrahydroisoquinoline + H+ + SAH | cytosol | 2.1.1.- | (PRMT5 and PRMT1) or HEMK1 or LCMT2 or ALKBH8 or PRMT6 or ENSPPAG00000015519 or BCDIN3D or NSUN7 or METTL18 or ENSPPAG00000025733 or METTL21C or FTSJ3 or ENSPPAG00000027337 or ETFBKMT or ENSPPAG00000027988 or TARBP1 or METTL23 or FTSJ1 or METTL15 or SETD6 or COQ5 or NSUN3 or CSKMT or COMTD1 or METTL8 or TRMT11 or TMT1B or LCMT1 or METTL14 or METTL16 or TRMT9B or NOP2 or METTL4 or CARM1 or EHMT2 or TFB1M or MEPCE or METTL5 or SMYD2 or METTL17 or EMG1 or EHMT1 or MRM2 or METTL22 or HEMK2 or VCPKMT or EEF1AKMT2 or PRMT2 or TFB2M or TRMT10B or NSUN5 or TMT1A or ENSPPAG00000038493 or PRMT7 or TGS1 or TRMT10A or METTL6 or METTL13 or PRMT8 or RRP8 or METTL21A or EEF1AKMT1 or ENSPPAG00000041977 or PRMT3 or NSUN6 or BUD23 or PRMT9 or MRM1 or TYW3 or TRMT13 or NDUFAF5 | 11008878
HMR_6739 | salsolinol-1-carboxylate + SAM → H+ + SAH + salsoline-1-carboxylate | cytosol | 2.1.1.6 | COMT or LOC100967430 | 8891913, 10556560
HMR_6740 | salsolinol-1-carboxylate → 1,2-dehydrosalsolinol + CO2 + 2 H+ | cytosol | 4.1.1.28 | DDC | 10556560, 8891913
HMR_6798 | 3,5,3-triiodo-L-thyronine-beta-D-glucuronoside + H+ + UDP ⇌ triiodothyronine + UDP-glucuronate | cytosol | 2.4.1.17 | UGT2B4 or UGT3A2 or ENSPPAG00000031828 or LOC100978938 or LOC100977043 or ENSPPAG00000037683 or LOC100973813 or UGT3A1 or LOC100984166 or LOC100975751 | 7263841, 8405382
Thyroxine 5'-Deiodinase | 3,3-diiodo-L-thyronine + iodide + NADP+ ⇌ NADPH + triiodothyronine | cytosol | 1.97.1.10, 1.97.1.11 | DIO2 or DIO1 | -
HMR_6840 | 3,5-diiodo-L-thyronine + iodide + NADP+ ⇌ NADPH + triiodothyronine | cytosol | 1.97.1.10 | DIO2 or DIO1 | -
L-Thyroxine Iodohydrolase (Reducing) | iodide + NADP+ + triiodothyronine ⇌ NADPH + thyroxine | cytosol | 1.97.1.10 | DIO2 or DIO1 | -
HMR_6800 | 3,5,3,5-tetraiodo-L-thyronine-beta-D-glucuronoside + H+ + UDP ⇌ thyroxine + UDP-glucuronate | cytosol | 2.4.1.17 | UGT2B4 or UGT3A2 or ENSPPAG00000031828 or LOC100978938 or LOC100977043 or ENSPPAG00000037683 or LOC100973813 or UGT3A1 or LOC100984166 or LOC100975751 | 7263841, 8405382
HMR_6828 | 3,3-diiodo-L-thyronine + UDP-glucuronate → 3,3-diiodo-L-thyronine-beta-D-glucuronoside + H+ + UDP | cytosol | 2.4.1.17 | UGT2B4 or UGT3A2 or ENSPPAG00000031828 or LOC100978938 or LOC100977043 or ENSPPAG00000037683 or LOC100973813 or UGT3A1 or LOC100984166 or LOC100975751 | 7263841
HMR_6836 | 3,3,5-triiodo-L-thyronine-beta-D-glucuronoside + H+ + UDP ⇌ reverse triiodthyronine + UDP-glucuronate | cytosol | 2.4.1.17 | UGT2B4 or UGT3A2 or ENSPPAG00000031828 or LOC100978938 or LOC100977043 or ENSPPAG00000037683 or LOC100973813 or UGT3A1 or LOC100984166 or LOC100975751 | 1339448, 7263841, 8405382
Thyroxine 5'-Deiodinase | 3,3-diiodo-L-thyronine + iodide + NADP+ ⇌ NADPH + reverse triiodthyronine | cytosol | 1.97.1.10 | DIO2 or DIO1 | -
HMR 6838 | PAPS + reverse triiodthyronine → 3,5,3-triiodothyronine-4-sulfate + H+ + PAP | cytosol | 2.8.2.- | LOC100973465 | 10199779, 9463486, 8767510, 11397879, 12039030
Steryl-Sulfatase | 3,5,3-triiodothyronine-4-sulfate + H2O → H+ + reverse triiodthyronine + sulfate | cytosol | 3.1.6.2 | STS | 3988241, 8767510, 2765556, 7263841, 11861502
HMR_6842 | 3,5-diiodo-L-thyronine-beta-D-glucuronoside + H+ + UDP ⇌ 3,5-diiodo-L-thyronine + UDP-glucuronate | cytosol | 2.4.1.17 | UGT2B4 or UGT3A2 or ENSPPAG00000031828 or LOC100978938 or LOC100977043 or ENSPPAG00000037683 or LOC100973813 or UGT3A1 or LOC100984166 or LOC100975751 | 3988241, 7263841, 8333863
HMR 6844 | 3,5-diiodo-L-thyronine + PAPS → 3,5-diiodo-L-thyronine-4-O-sulfate + H+ + PAP | cytosol | 2.8.2.- | LOC100973465 | 10199779, 9463486, 8767510, 11397879, 12039030
HMR_6845 | 3,5-diiodo-L-thyronine-4-O-sulfate + H2O → 3,5-diiodo-L-thyronine + H+ + sulfate | cytosol | 3.1.6.2 | STS | 3988241, 8767510, 2765556, 7263841, 11861502
HMR_6848 | 3,5-diiodo-L-thyronine + NADPH ⇌ 3-monoiodo-L-thyronine + iodide + NADP+ | cytosol | 1.97.1.10 | DIO2 or DIO1 | -
HMR 6850 | 3-monoiodo-L-thyronine + PAPS → 3-monoiodo-L-thyronine-4-O-sulfate + H+ + PAP | cytosol | 2.8.2.- | LOC100973465 | 10199779, 9463486, 8767510, 11397879, 12039030
HMR_6851 | 3-monoiodo-L-thyronine-4-O-sulfate + H2O → 3-monoiodo-L-thyronine + H+ + sulfate | cytosol | 3.1.6.2 | STS | 3988241, 8767510, 2765556, 7263841, 11861502
HMR_6830 | 3,3-diiodo-L-thyronine + UDP-glucuronate → 3,3-diiodo-L-thyronine-beta-D-glucuronoside + H+ + UDP | endoplasmic reticulum | 2.4.1.17 | UGT2B4 or UGT3A2 or ENSPPAG00000031828 or LOC100978938 or LOC100977043 or ENSPPAG00000037683 or LOC100973813 or UGT3A1 or LOC100984166 or LOC100975751 | 7263841
HMR_6843 | 3,5-diiodo-L-thyronine + UDP-glucuronate → 3,5-diiodo-L-thyronine-beta-D-glucuronoside + H+ + UDP | endoplasmic reticulum | 2.4.1.17 | UGT2B4 or UGT3A2 or ENSPPAG00000031828 or LOC100978938 or LOC100977043 or ENSPPAG00000037683 or LOC100973813 or UGT3A1 or LOC100984166 or LOC100975751 | 3988241, 7263841, 8333863
HMR_6849 | 3,5-diiodo-L-thyronine + NADPH ⇌ 3-monoiodo-L-thyronine + iodide + NADP+ | endoplasmic reticulum | 1.97.1.10 | DIO2 or DIO1 | -
HMR_6827 | 3,3-diiodo-L-thyronine + iodide + NADP+ ⇌ NADPH + triiodothyronine | endoplasmic reticulum | 1.97.1.10, 1.97.1.11 | DIO2 or DIO1 | -
HMR_6799 | triiodothyronine + UDP-glucuronate → 3,5,3-triiodo-L-thyronine-beta-D-glucuronoside + H+ + UDP | endoplasmic reticulum | 2.4.1.17 | UGT2B4 or UGT3A2 or ENSPPAG00000031828 or LOC100978938 or LOC100977043 or ENSPPAG00000037683 or LOC100973813 or UGT3A1 or LOC100984166 or LOC100975751 | 7263841, 8405382
HMR_6841 | 3,5-diiodo-L-thyronine + iodide + NADP+ ⇌ NADPH + triiodothyronine | endoplasmic reticulum | 1.97.1.10 | DIO2 or DIO1 | -
HMR_6855 | iodide + NADP+ + triiodothyronine ⇌ NADPH + thyroxine | endoplasmic reticulum | 1.97.1.10 | DIO2 or DIO1 | -
HMR_6801 | thyroxine + UDP-glucuronate → 3,5,3,5-tetraiodo-L-thyronine-beta-D-glucuronoside + H+ + UDP | endoplasmic reticulum | 2.4.1.17 | UGT2B4 or UGT3A2 or ENSPPAG00000031828 or LOC100978938 or LOC100977043 or ENSPPAG00000037683 or LOC100973813 or UGT3A1 or LOC100984166 or LOC100975751 | 7263841, 8405382
HMR_6835 | 3,3-diiodo-L-thyronine + iodide + NADP+ ⇌ NADPH + reverse triiodthyronine | endoplasmic reticulum | 1.97.1.10 | DIO2 or DIO1 | -
HMR_6837 | reverse triiodthyronine + UDP-glucuronate → 3,3,5-triiodo-L-thyronine-beta-D-glucuronoside + H+ + UDP | endoplasmic reticulum | 2.4.1.17 | UGT2B4 or UGT3A2 or ENSPPAG00000031828 or LOC100978938 or LOC100977043 or ENSPPAG00000037683 or LOC100973813 or UGT3A1 or LOC100984166 or LOC100975751 | 1339448, 7263841, 8405382
L-Phenylalanine:Oxygen Oxidoreductase (Decarboxylating) | O2 + phenylalanine → 2-phenylacetamide + CO2 + H2O | cytosol | 1.11.1.7 | EPX or PXDNL or LPO or LOC100989391 or PXDN | -
2-Phenylacetamide Amidohydrolase | 2-phenylacetamide + H2O → H+ + NH3 + phenylacetate | cytosol | 3.5.1.4 | FAAH2 | -
HMR_8794 | ATP + CoA + phenylacetate → AMP + phenylacetyl-CoA + PPi | cytosol | - | - | -
HMR_8795 | glutamine + phenylacetyl-CoA → CoA + phenylacetylglutamine | cytosol | - | - | -
HMR_8796 | glycine + phenylacetyl-CoA → CoA + H+ + phenylacetylglycine | cytosol | 2.3.1.13 | GLYAT | -
HMR_8539 | O2 + phenylalanine + tetrahydrobiopterin → 4alpha-hydroxytetrahydrobiopterin + tyrosine | cytosol | 1.14.16.1 | PAH | -
HMR_6829 | 3,3-diiodo-L-thyronine + PAPS → 3,3-diiodo-L-thyronine-4-O-sulfate + H+ + PAP | cytosol | 2.8.2.- | CHST6 or SULT4A1 or CHST5 or ENSPPAG00000020599 or UST or NDST2 or CHST8 or CHST9 or HS6ST3 or NDST3 or LOC100983171 or HS6ST2 or CHST4 or NDST1 or ENSPPAG00000038581 or GAL3ST4 or CHST10 or LOC100986527 or GAL3ST3 or LOC100973465 or HS2ST1 or CHST7 | 10199779, 9463486, 8767510, 11397879, 12039030
HMR_6831 | 3,3-diiodo-L-thyronine-4-O-sulfate + H2O → 3,3-diiodo-L-thyronine + H+ + sulfate | cytosol | 3.1.6.2 | STS | 8767510, 2765556, 7263841, 11861502, 3988241

Genes: GLYATL2, GLYAT, LOC100978318, PAH, TDO2, IDO1, IDO2, AFMID, KYNU, KMO, KYAT3, KYAT1, AADAT, CAT, ACMSD, GCDH, DDC, PRMT5, PRMT1, HEMK1, LCMT2, ALKBH8, PRMT6, ENSPPAG00000015519, BCDIN3D, NSUN7, METTL18, ENSPPAG00000025733, METTL21C, FTSJ3, ENSPPAG00000027337, ETFBKMT, ENSPPAG00000027988, TARBP1, METTL23, FTSJ1, METTL15, SETD6, COQ5, NSUN3, CSKMT, COMTD1, METTL8, TRMT11, TMT1B, LCMT1, METTL14, METTL16, TRMT9B, NOP2, METTL4, CARM1, EHMT2, TFB1M, MEPCE, METTL5, SMYD2, METTL17, EMG1, EHMT1, MRM2, METTL22, HEMK2, VCPKMT, EEF1AKMT2, PRMT2, TFB2M, TRMT10B, NSUN5, TMT1A, ENSPPAG00000038493, PRMT7, TGS1, TRMT10A, METTL6, METTL13, PRMT8, RRP8, METTL21A, EEF1AKMT1, ENSPPAG00000041977, PRMT3, NSUN6, BUD23, PRMT9, MRM1, TYW3, TRMT13, NDUFAF5, INMT, MAOA, MAOB, AOC1, ALDH1B1, ALDH2, ALDH3A2, ALDH9A1, COMT, LOC100967430, GOT1L1, GSTK1, ENSPPAG00000024775, GSTM3, LOC129392920, GSTO1, GSTO2, LOC100969609, GSTA4, ENSPPAG00000034147, MGST1, MGST2, LOC100975326, GSTT2B, GSTM4, MGST3, LOC100975656, HPGDS, GSTZ1, GSTP1, TAT, GOT1, GOT2, HPD, MIF, TH, TYR, DBH, PNMT, LOC100993681, ALDH3B2, ALDH1A3, ALDH3A1, LOC100971436, ADH7, ADH5, ADH6, ENSPPAG00000037337, ADH4, ADHFE1, LOC100973737, AOC2, IL4I1, HGD, ENSPPAG00000043437, UGT2B4, UGT3A2, ENSPPAG00000031828, LOC100978938, LOC100977043, ENSPPAG00000037683, LOC100973813, UGT3A1, LOC100984166, LOC100975751, EPX, PXDNL, LPO, LOC100989391, PXDN, TPO, MPO, CRYZ, DIO2, DIO1, CHST6, SULT4A1, CHST5, ENSPPAG00000020599, UST, NDST2, CHST8, CHST9, HS6ST3, NDST3, LOC100983171, HS6ST2, CHST4, NDST1, ENSPPAG00000038581, GAL3ST4, CHST10, LOC100986527, GAL3ST3, LOC100973465, HS2ST1, CHST7, STS, DCT, TYRP1, FAAH2

Subsystem: Phenylalanine, tyrosine and tryptophan biosynthesis